MapMan bin: Protein biosynthesis > translation elongation > eEF2 mRNA-translocation factor activity > regulatory eEF2 diphthamide-modification > diphthamide biosynthesis co-chaperone (DPH4)
Species: Lotus japonicus
Database: MapMan bin assignment (MapMan store resource 543)
Identifier: 17.4.2.2.4
Parent bin: Protein biosynthesis > translation elongation > eEF2 mRNA-translocation factor activity > regulatory eEF2 diphthamide-modification

Genes assigned to this bin (2):
- lotjagi3g1v0526800
- lotjagi1g1v0186900
